L-cysteine degradation III

Organism: Sorghum bicolor
Source: SorghumCyc 1.0.1 (computationally predicted pathway/genome database)

Reactions in order:
1. α-ketoglutarate + L-cysteine => L-glutamate + 3-mercaptopyruvate (EC 2.6.1.3; CYSTEINE-AMINOTRANSFERASE-RXN)
   no enzyme is linked to this step in the database
2. hydrogen cyanide + 3-mercaptopyruvate => pyruvate + thiocyanate (EC 2.8.1.2; MERCAPYSTRANS-RXN)
   enzyme: 3-mercaptopyruvate sulfurtransferase, encoded by Sb08g020860.1 (SB08G020860.1), Sb04g004490.1 (SB04G004490.1), Sb04g004480.1 (SB04G004480.1)

Genes (3): Sb08g020860.1, Sb04g004490.1, Sb04g004480.1

Identifier: PWY-5329
Pathway class: Cysteine Degradation
Linked pathways: pyruvate -> pyruvate dehydrogenase complex
Expected taxonomic range: Mammalia
Evidence: computational
